Exchange and demand reactions in Geodermatophilus soli DSM 45843
Subsystem of EMBL GEMs Geodermatophilus soli DSM 45843, a genome-scale metabolic model of Geodermatophilus soli DSM 45843. It holds 140 reactions.

Boundary reactions, extracellular space, both ways: (S)-Propane-1,2-diol; D-Glucose; H2O; H+; 2-Phosphoglycolate; 3 Hydroxyphenylacetic acid; 3-Oxoadipate; 4-Hydroxybenzaldehyde; Chloride; Dextrin; L-Arabinose; L Arabinitol; Acetaldehyde; Choline; Phosphate; Acetyl-cystine-bimane; Adenosine; Inosine; Ammonium; 2-Oxoglutarate; L-Malate; L-Cysteine; D-Alanine; L-Glutamine; L-Threonine; L-Arginine; Allantoin; Cys-Gly; Maltose; N-Acetyl-D-glucosamine(anhydrous)N-Acetylmuramic acid; D Arabinose; Fe3+; L-Lysine; Ornithine; L-Aspartate; Arsenite; Arsenate; Potassium; L-Proline; Cellobiose; Bimane; Benzaldehyde; Benzoate; Calcium; 1,5-Diaminopentane; Citrate; Magnesium; Mn2+; Co2+; Zinc; Succinate; CO2; L-Carnitine; Cytosine; Cu2+; O2; L-Glutamate; Deoxyadenosine; Decanoate (n-C10:0); Dihydroxyacetone; Dimethyl sulfide; Dimethyl sulfoxide; Ethanolamine; Ethanesulfonate; Fe2+; Enterochelin; Fe-enterobactin; Formamide; Folate; D-Fructose; Fumarate; Sn-Glycero-3-phosphoethanolamine; D-Galactose; Reduced glutathione; D-Glucarate; D-Glucuronate; Glycerol 3-phosphate; D-Glyceraldehyde; Glycine betaine; Glycerol; Guanosine; Guanine; Hydrogen sulfide; Protoheme; Hexanesulfonate; L-Histidine; 4-Hydroxyphenylacetate; Hypoxanthine; Taurine; Isocitrate; Myo-Inositol; Isethionate; Lactose; Maltoheptaose; Two linked disacharide pentapeptide murein units (uncrosslinked, middle of chain); Two disacharide linked murein units, pentapeptide crosslinked tetrapeptide (A2pm->D-ala) (middle of chain); Three disacharide linked murein units (pentapeptide crosslinked tetrapeptide (A2pm->D-ala) tetrapeptide corsslinked tetrapeptide (A2pm->D-ala)) (middle of chain); Two disacharide linked murein units, tetrapeptide corsslinked tetrapeptide (A2pm->D-ala) (middle of chain); Three disacharide linked murein units (tetrapeptide crosslinked tetrapeptide (A2pm->D-ala) & tetrapeptide corsslinked tetrapeptide (A2pm->D-ala)) (middle of chain); Two linked disacharide pentapeptide and tetrapeptide murein units (uncrosslinked, middle of chain); Two linked disacharide tetrapeptide murein units (uncrosslinked, middle of chain); Two linked disacharide tetrapeptide and tripeptide murein units (uncrosslinked, middle of chain); Two linked disacharide pentapeptide and tripeptide murein units (uncrosslinked, middle of chain); Molybdate; Undecaprenyl-diphospho-N-acetylmuramoyl-(N-acetylglucosamine)-L-ala-D-glu-meso-2,6-diaminopimeloyl-D-ala-D-ala; Methanesulfonate; Nitrite; Nitric oxide; Undecaprenyl diphosphate galactose-rhamnose-mannose-abequose-acetyl; Octanoate (n-C8:0); Phenylacetic acid; Phthiocerol dimycocerosate A (Mtb); (R)-Pantothenate; L-Prolinylglycine; Putrescine; Pyridoxamine; Sulfate; Urate; Raffinose; Ribitol; Spermidine; Urea; D-Ribose; L-Rhamnose; Salmochelin-S4-Fe-III; Salmochelin-S4; D-Sorbitol; Shikimate; Sucrose; Sulfoacetate; L-tartrate; Thiamin; Trehalose; Uracil; Vanillin; Xanthine; Xanthosine; D-Xylose.
Boundary reactions, cytosol, leaves the system: Bis-molybdopterin guanine dinucleotide; Siroheme.